Valine, leucine and isoleucine degradation - Actinospongiicola halichondriae
KEGG pathway ahai00280
Organism: Actinospongiicola halichondriae (Prokaryotes > Bacteria > Actinomycetota > Actinospongiicola)
Derived from the reference map by orthology, which does not show that the pathway is active here.
Only part of this genome's gene assignments is listed here.
Class: Metabolism > Amino acid metabolism

## Reactions
[Dihydrolipoyllysine-residue (2-methylpropanoyl)transferase] S-(3-methylbutanoyl)dihydrolipoyllysine => 3-Methylbutanoyl-CoA + Enzyme N6-(dihydrolipoyl)lysine. 3-Methylbutanoyl-CoA + Enzyme N6-(dihydrolipoyl)lysine <=> CoA + [Dihydrolipoyllysine-residue (2-methylpropanoyl)transferase] S-(3-methylbutanoyl)dihydrolipoyllysine (R04097, EC 2.3.1.168). Catalysed by 2-oxoisovalerate dehydrogenase E2 component (dihydrolipoyl transacylase): sucB (AB8619_12895).
Enzyme N6-(dihydrolipoyl)lysine => Enzyme N6-(lipoyl)lysine. Enzyme N6-(dihydrolipoyl)lysine + NAD+ <=> Enzyme N6-(lipoyl)lysine + NADH + H+ (R07618, EC 1.8.1.4). Catalysed by dihydrolipoyl dehydrogenase: lpdA (AB8619_12900).
3-Methylbutanoyl-CoA => 3-Methylcrotonyl-CoA. 3-Methylbutanoyl-CoA + FAD <=> 3-Methylcrotonyl-CoA + FADH2 (R04095, EC 1.3.8.7). Catalysed by acyl-CoA dehydrogenase: AB8619_06040, AB8619_18620.
Propanoyl-CoA => (S)-Methylmalonyl-CoA. ATP + Propanoyl-CoA + HCO3- <=> ADP + Orthophosphate + (S)-Methylmalonyl-CoA (R01859, EC 6.4.1.3). Catalysed by acetyl-CoA/propionyl-CoA/long-chain acyl-CoA carboxylase, biotin carboxylase, biotin carboxyl carrier protein: AB8619_12620.
(R)-Methylmalonyl-CoA <=> Succinyl-CoA (R00833, EC 5.4.99.2). Catalysed by methylmalonyl-CoA mutase: scpA (AB8619_12685); methylmalonyl-CoA mutase, C-terminal domain: AB8619_07565.
[Dihydrolipoyllysine-residue (2-methylpropanoyl)transferase] S-(2-methylbutanoyl)dihydrolipoyllysine => (S)-2-Methylbutanoyl-CoA + Enzyme N6-(dihydrolipoyl)lysine. (S)-2-Methylbutanoyl-CoA + Enzyme N6-(dihydrolipoyl)lysine <=> CoA + [Dihydrolipoyllysine-residue (2-methylpropanoyl)transferase] S-(2-methylbutanoyl)dihydrolipoyllysine (R03174, EC 2.3.1.168). Catalysed by 2-oxoisovalerate dehydrogenase E2 component (dihydrolipoyl transacylase): sucB.
(S)-2-Methylbutanoyl-CoA => 2-Methylbut-2-enoyl-CoA. (S)-2-Methylbutanoyl-CoA + Acceptor <=> 2-Methylbut-2-enoyl-CoA + Reduced acceptor (R03172, EC 1.3.8.7). Catalysed by acyl-CoA dehydrogenase: AB8619_06040, AB8619_18620.
2-Methylacetoacetyl-CoA => Propanoyl-CoA + Acetyl-CoA. Propanoyl-CoA + Acetyl-CoA <=> CoA + 2-Methylacetoacetyl-CoA (R00927, EC 2.3.1.16). Catalysed by acetyl-CoA acyltransferase: AB8619_00160.
Acetyl-CoA <=> Acetoacetyl-CoA. 2 Acetyl-CoA <=> CoA + Acetoacetyl-CoA (R00238, EC 2.3.1.16). Catalysed by acetyl-CoA acyltransferase: AB8619_00160.
[Dihydrolipoyllysine-residue (2-methylpropanoyl)transferase] S-(2-methylpropanoyl)dihydrolipoyllysine => 2-Methylpropanoyl-CoA + Enzyme N6-(dihydrolipoyl)lysine. 2-Methylpropanoyl-CoA + Enzyme N6-(dihydrolipoyl)lysine <=> CoA + [Dihydrolipoyllysine-residue (2-methylpropanoyl)transferase] S-(2-methylpropanoyl)dihydrolipoyllysine (R02662, EC 2.3.1.168). Catalysed by 2-oxoisovalerate dehydrogenase E2 component (dihydrolipoyl transacylase): sucB.
2-Methylpropanoyl-CoA => 2-Methylprop-2-enoyl-CoA. 2-Methylpropanoyl-CoA + Acceptor <=> 2-Methylprop-2-enoyl-CoA + Reduced acceptor (R02661, EC 1.3.8.7). Catalysed by acyl-CoA dehydrogenase: AB8619_06040, AB8619_18620.
(S)-Methylmalonate semialdehyde => Methylmalonate. (S)-Methylmalonate semialdehyde + NAD+ + H2O <=> Methylmalonate + NADH + H+ (R03869, EC 1.2.1.3). Catalysed by aldehyde dehydrogenase (NAD+): AB8619_01885.
